Disease: developmental and epileptic encephalopathy 63
Species: Mus musculus
Database: Rat Genome Database disease ontology annotations
Description: A developmental and epileptic encephalopathy characterized by onset in the first months to years of life of refractory infantile spasms and myoclonic seizures and evere to profound developmental delay that has material basis in homozygous or compound heterozygous mutation in the CPLX1 gene on chromosome 4p16.
Identifier: DOID:0080426
Synonyms: CPLX1-RELATED CONDITION; DEE63; early infantile epileptic encephalopathy 63; EIEE63
Parent terms: is a early infantile epileptic encephalopathy; is a autosomal recessive disease; is a developmental and epileptic encephalopathy
Evidence codes: ISO sequence orthology

Genes annotated directly (1):
- Cplx1 (complexin 1): ISO from OMIM; ISO from ClinVar PMID:25741868
